Organism: Rattus norvegicus (translated from human by orthology)

Regulation collected from pathway and interaction resources:
Map4k2 activates [this gene product] [PhosphoSite, SIGNOR; PMID 17323924, 21044959, 31843888]
Nek6 (Serine/threonine-protein kinase Nek6) activates [this gene product] [PhosphoSite, SIGNOR, SPIKE; PMID 31843888, 17145710, 17353931]
A6J9M5 activates [this gene product] [PhosphoSite, SIGNOR; PMID 31843888]
Pim1 (Serine/threonine-protein kinase pim-1) activates [this gene product] [PhosphoSite, SIGNOR; PMID 31843888]
Pim2 activates [this gene product] [PhosphoSite, SIGNOR; PMID 31843888]
Pim3 activates [this gene product] [PhosphoSite, SIGNOR; PMID 31843888]
Ube3a inhibits [this gene product] [BioGRID, SIGNOR, Wang; PMID 28559284]
Signalling regulators without a cited paper, each acts on [this gene product]: Prkaca [PhosphoSite]
Signalling regulators without a cited paper, each inhibits [this gene product]: Snca [Wang]
A0A0G2JSI8 regulates transcription of [this gene product] [HTRIdb; PMID 20610535]
Phosphorylation at Ser361 by A6J9M5 [PhosphoSite, SIGNOR; PMID 31843888]; Map4k2 [PhosphoSite, SIGNOR; PMID 31843888]; Pim2 [PhosphoSite, SIGNOR; PMID 31843888]; Pim1 [PhosphoSite, SIGNOR; PMID 31843888]; Pim3 [PhosphoSite, SIGNOR; PMID 31843888]; Nek6 [PhosphoSite, SIGNOR; PMID 31843888]; Prkaca [PhosphoSite]
Binding partners, no direction known: A0A023IKC9 [Macrophage, Wang; PMID 15653075]; A0A8I5ZNE7 [HINT, IntAct, Macrophage, Wang; PMID 33961781, 35271311, 25036637, 9476896]; A0A8I6A8J5 [HINT, Wang; PMID 26496610, 33961781]; A0A8I6ADL0 [Macrophage, Wang; PMID 9476896]; A6JUD4 [HINT, HPRD, Macrophage, SPIKE, Wang; PMID 10625621, 19490896, 33961781, 9476896, 16189514]; A6JWF9 [HINT, Macrophage, Wang; PMID 27342858, 28292943, 30479383, 33961781, 35271311, 35477760, 9476896]; A6K5A1 [HINT, HPRD, HuRI, IntAct, Macrophage, SPIKE, Wang; PMID 10625621, 22901813, 27428775, 27791164, 28292943, 29636472, 30479383, 32783951, 33961781, 35271311, 35477760, 35858375, 32296183, 9476896, 16189514]; A6KDZ6 [HINT, Macrophage, Wang; PMID 19490896, 33961781, 35271311, 9476896]; Adrm1 [HINT, HPRD, IntAct, SPIKE, Wang; PMID 16990800, 33961781]; Bag1 [HINT, HuRI, InnateDB, IntAct; PMID 33961781, 25416956, 25036637, 32296183]; Cftr [HINT, SPIKE; PMID 17110338, 29924966, 17145710]; Fkbp8 [HINT, Lit-BM-17; PMID 19546213, 17573772, 25036637]; Ndrg1 [HPRD, SPIKE; PMID 17220478, 17145710]; Psma1 [Macrophage, Wang; PMID 15653075, 9620878, 9741626]; Psma2 [Macrophage, Wang; PMID 15653075, 9620878, 9741626]; Psma3 [Macrophage, Wang; PMID 15653075, 9620878, 9741626]; Psma4 [Macrophage, Wang; PMID 15653075, 9620878, 9741626]; Psma5 [Macrophage, Wang; PMID 15653075, 9620878, 9741626]; Psma7 [HINT, Macrophage, Wang; PMID 30479383, 35271311, 35477760, 15653075, 9620878, 9741626]; Psmb1 [Macrophage, Wang; PMID 15653075, 9620878, 9741626]; Psmb2 [HINT, Macrophage, Wang; PMID 35271311, 35858375, 15653075, 9620878, 9741626]; Psmb3 [Macrophage, Wang; PMID 15653075, 9620878, 9741626]; Psmb4 [HINT, Macrophage, Wang; PMID 28539385, 35271311, 15653075, 9620878, 9741626]; Psmb5 [Macrophage, Wang; PMID 15653075, 9620878, 9741626]; Psmb6 [Macrophage, Wang; PMID 15653075, 9620878, 9741626]; Psmb6l1 [Macrophage, Wang; PMID 15653075, 9620878, 9741626]; Psmb7 [Macrophage, Wang; PMID 15653075, 9620878, 9741626]; Psmb8 [Macrophage, Wang; PMID 15653075, 9620878, 9741626]; Psmc1 [HINT, HPRD, HuRI, IntAct, Macrophage, SPIKE, Wang; PMID 10625621, 19490896, 22901813, 26496610, 27428775, 27791164, 28292943, 28689658, 29636472, 30217970, 30479383, 32783951, 33961781, 35271311, 35477760, 35858375, 16189514, 19060904, 25416956, 32296183, 9476896]; Psmc3 [HINT, Macrophage, Wang; PMID 33961781, 35271311, 9476896]
Binding partners, no direction known: Psmc4 [HINT, IntAct, Macrophage, SPIKE, Wang; PMID 17353931, 33961781, 35271311, 9476896, 17145710]; Psmc5 [HINT, IntAct, Macrophage, Wang; PMID 16763564, 19490896, 27791164, 28292943, 28689658, 30479383, 32783951, 33961781, 35271311, 35477760, 9476896]; Psmd10 [HINT, IntAct, SPIKE, Wang; PMID 17353931, 33961781, 35271311, 17145710]; Psmd11 [HINT, Macrophage, Wang; PMID 27342858, 33961781, 35271311, 9476896]; Psmd12 [HINT, Wang; PMID 33961781, 35271311]; Psmd13 [HINT, IntAct, Macrophage, SPIKE, Wang; PMID 17353931, 33961781, 35271311, 9476896]; [this gene product] [HPRD, NetPath; PMID 12692129, 15485837]; Psmd4 [HINT, IntAct, Lit-BM-17, Macrophage, SPIKE, Wang; PMID 16990800, 33961781, 35271311, 25036637, 24256120, 9476896]; Psmd6 [HINT, IntAct, Macrophage, SPIKE, Wang; PMID 17353931, 28292943, 33961781, 35271311, 9476896, 17145710]; Psmd7 [HINT, Macrophage, Wang; PMID 19615732, 33961781, 35271311, 9476896]; Psmd8 [Macrophage, Wang; PMID 9476896]; Ptn [HPRD, SPIKE; PMID 16169070, 16713569]; Rad23b [SPIKE, Wang; PMID 16713569]; Tnfrsf1a [HINT, HPRD, Lit-BM-17, NetPath, SPIKE; PMID 7601280, 9126987, 15485837, 16189514]; Traf6 [HINT, SPIKE; PMID 14743216, 17353931, 17145710]; Ubb [DIP, HINT; PMID 26912900, 30479383]; Ubc [DIP, HINT; PMID 26912900, 12938929, 28190767, 30664872]; Ube3c [BioGRID, HINT, HPRD, Wang; PMID 24158444, 11278995, 12692129, 35271311]; Ublcp1 [BioGRID, HINT, HPRD, HuRI, IntAct, SPIKE; PMID 28292943, 23667555, 27880917, 28539385, 33961781, 16189514, 25416956, 32296183, 17145710]; Ubqln1 [SPIKE, Wang; PMID 16713569]; Uchl5 [HINT, IntAct, SPIKE, Wang; PMID 16990800, 18922472, 19490896, 19615732, 33961781, 35271311]; Unc119 [HPRD, SPIKE; PMID 16169070]; Zbtb16 [HPRD, SPIKE; PMID 16169070]

Target: Psmd2
Identifier: Q4FZT9
Protein name: 26S proteasome non-ATPase regulatory subunit 2